MapMan bin: Chromatin organisation > post-translational histone modification > histone lysine methylation > class-I histone methyltransferase activities > PRC2 histone methylation complex
Species: Secale cereale
Database: MapMan bin assignment (PLAZA 5.0)
Identifier: 12.3.3.2.1
Parent bin: Chromatin organisation > post-translational histone modification > histone lysine methylation > class-I histone methyltransferase activities
Child terms with annotated genes: Chromatin organisation > post-translational histone modification > histone lysine methylation > class-I histone methyltransferase activities > PRC2 histone methylation complex > VRN/FIS/EMF core subcomplexes (9); Chromatin organisation > post-translational histone modification > histone lysine methylation > class-I histone methyltransferase activities > PRC2 histone methylation complex > associated protein factors (24)

Chromatin organisation > post-translational histone modification > histone lysine methylation > class-I histone methyltransferase activities > PRC2 histone methylation complex > VRN/FIS/EMF core subcomplexes (9):
GWHGASIY021535, GWHGASIY025819, GWHGASIY021567, GWHGASIY031745, GWHGASIY021566, GWHGASIY021564, GWHGASIY038876, GWHGASIY028113, GWHGASIY042054

Chromatin organisation > post-translational histone modification > histone lysine methylation > class-I histone methyltransferase activities > PRC2 histone methylation complex > associated protein factors (24):
GWHGASIY023204, GWHGASIY011091, GWHGASIY040762, GWHGASIY043205, GWHGASIY017181, GWHGASIY011802, GWHGASIY015142, GWHGASIY023202, GWHGASIY028106, GWHGASIY010031, GWHGASIY023205, GWHGASIY024351, GWHGASIY005644, GWHGASIY024976, GWHGASIY014948, GWHGASIY025568, GWHGASIY024977, GWHGASIY031495, GWHGASIY024974, GWHGASIY024360, GWHGASIY032877, GWHGASIY001080, GWHGASIY015073, GWHGASIY024288
